EMBL GEMs Streptacidiphilus rugosus AM 16: Glycerophospholipid metabolism
Organism: Streptacidiphilus rugosus AM 16
98 reactions and 21 genes.
The model file names no subsystems; reactions are grouped by the subsystem or pathway that their identifiers have in BiGG, VMH, KEGG or MetaCyc, so a group may be only a fragment of its pathway.

1. 2-acyl-glycerophospho-ethanolamine acyltransferase (n-C12:0) (2AGPEAT120)
   2-Acyl-sn-glycero-3-phosphoethanolamine (n-C12:0) + ATP + Dodecanoate (n-C12:0) → AMP + Phosphatidylethanolamine (didodecanoyl, n-C12:0) + Diphosphate  (cytosol)
   Genes: WP_037604835.1 or WP_051942960.1

2. 2-acyl-glycerophospho-ethanolamine acyltransferase (n-C14:0) (2AGPEAT140)
   2-Acyl-sn-glycero-3-phosphoethanolamine (n-C14:0) + ATP + Tetradecanoate (n-C14:0) → AMP + Phosphatidylethanolamine (ditetradecanoyl, n-C14:0) + Diphosphate  (cytosol)
   Genes: WP_037604835.1 or WP_051942960.1

3. 2-acyl-glycerophospho-ethanolamine acyltransferase (n-C16:1) (2AGPEAT161)
   2-Acyl-sn-glycero-3-phosphoethanolamine (n-C16:1) + ATP + Hexadecenoate (n-C16:1) → AMP + Phosphatidylethanolamine (dihexadec-9enoyl, n-C16:1) + Diphosphate  (cytosol)
   Genes: WP_037604835.1 or WP_051942960.1

4. 2-acyl-glycerophospho-glycerol acyltransferase (n-C12:0) (2AGPGAT120)
   2-Acyl-sn-glycero-3-phosphoglycerol (n-C12:0) + ATP + Dodecanoate (n-C12:0) → AMP + Phosphatidylglycerol (didodecanoyl, n-C12:0) + Diphosphate  (cytosol)
   Genes: WP_037604835.1 or WP_051942960.1

5. 2-acyl-glycerophospho-glycerol acyltransferase (n-C14:0) (2AGPGAT140)
   2-Acyl-sn-glycero-3-phosphoglycerol (n-C14:0) + ATP + Tetradecanoate (n-C14:0) → AMP + Phosphatidylglycerol (ditetradecanoyl, n-C14:0) + Diphosphate  (cytosol)
   Genes: WP_037604835.1 or WP_051942960.1

6. 2-acyl-glycerophospho-glycerol acyltransferase (n-C16:1) (2AGPGAT161)
   2-Acyl-sn-glycero-3-phosphoglycerol (n-C16:1) + ATP + Hexadecenoate (n-C16:1) → AMP + Phosphatidylglycerol (dihexadec-9-enoyl, n-C16:1) + Diphosphate  (cytosol)
   Genes: WP_037604835.1 or WP_051942960.1

7. Acyl-(acyl carrier protein):phosphate acyltransferase (C14:1) (ACPPAT141)
   H+ + Phosphate + Cis-tetradec-7-enoyl-[acyl-carrier protein] (n-C14:1) → Acyl carrier protein + Tetradecanoyl-phosphate (n-C14:1)  (cytosol)

8. Acylphosphatase (C14:1) (APH141)
   H2O + Tetradecanoyl-phosphate (n-C14:1) → 2 H+ + Phosphate + Tetradecenoate (n-C14:1)  (cytosol)
   Genes: WP_037610752.1

9. 2-acyl-glycerophospho-ethanolamine acyltransferase (n-C14:1) (2AGPEAT141)
   2-Acyl-sn-glycero-3-phosphoethanolamine (n-C14:1) + ATP + Tetradecenoate (n-C14:1) → AMP + Phosphatidylethanolamine (ditetradec-7-enoyl, n-C14:1) + Diphosphate  (cytosol)
   Genes: WP_037604835.1 or WP_051942960.1

10. 2-acyl-glycerophospho-glycerol acyltransferase (n-C14:1) (2AGPGAT141)
   2-Acyl-sn-glycero-3-phosphoglycerol (n-C14:1) + ATP + Tetradecenoate (n-C14:1) → AMP + Phosphatidylglycerol (ditetradec-7-enoyl, n-C14:1) + Diphosphate  (cytosol)
   Genes: WP_037604835.1 or WP_051942960.1

11. Acyl-(acyl carrier protein):phosphate acyltransferase (C18:0) (ACPPAT180)
   H+ + Octadecanoyl-ACP (n-C18:0ACP) + Phosphate → Acyl carrier protein + Octadecanoyl-phosphate (n-C18:0)  (cytosol)

12. Acylphosphatase (C18:0) (APH180)
   H2O + Octadecanoyl-phosphate (n-C18:0) → 2 H+ + Octadecanoate (n-C18:0) + Phosphate  (cytosol)
   Genes: WP_037610752.1

13. 2-acyl-glycerophospho-ethanolamine acyltransferase (n-C18:0) (2AGPEAT180), EC 2.3.1.40
   2-Acyl-sn-glycero-3-phosphoethanolamine (n-C18:0) + ATP + Octadecanoate (n-C18:0) → AMP + Phosphatidylethanolamine (dioctadecanoyl, n-C18:0) + Diphosphate  (cytosol)
   Genes: WP_037604835.1 or WP_051942960.1

14. 2-acyl-glycerophospho-glycerol acyltransferase (n-C18:0) (2AGPGAT180)
   2-Acyl-sn-glycero-3-phosphoglycerol (n-C18:0) + ATP + Octadecanoate (n-C18:0) → AMP + Phosphatidylglycerol (dioctadecanoyl, n-C18:0) + Diphosphate  (cytosol)
   Genes: WP_037604835.1 or WP_051942960.1

15. Acyl-(acyl carrier protein):phosphate acyltransferase (C18:1) (ACPPAT181)
   H+ + Cis-octadec-11-enoyl-[acyl-carrier protein] (n-C18:1) + Phosphate → Acyl carrier protein + Octadecanoyl-phosphate (n-C18:1)  (cytosol)

16. Acylphosphatase (C18:1) (APH181)
   H2O + Octadecanoyl-phosphate (n-C18:1) → 2 H+ + Octadecenoate (n-C18:1) + Phosphate  (cytosol)
   Genes: WP_037610752.1

17. 2-acyl-glycerophospho-ethanolamine acyltransferase (n-C18:1) (2AGPEAT181)
   2-Acyl-sn-glycero-3-phosphoethanolamine (n-C18:1) + ATP + Octadecenoate (n-C18:1) → AMP + Phosphatidylethanolamine (dioctadec-11-enoyl, n-C18:1) + Diphosphate  (cytosol)
   Genes: WP_037604835.1 or WP_051942960.1

18. 2-acyl-glycerophospho-glycerol acyltransferase (n-C18:1) (2AGPGAT181)
   2-Acyl-sn-glycero-3-phosphoglycerol (n-C18:1) + ATP + Octadecenoate (n-C18:1) → AMP + Phosphatidylglycerol (dioctadec-11-enoyl, n-C18:1) + Diphosphate  (cytosol)
   Genes: WP_037604835.1 or WP_051942960.1

19. Glycerophosphodiester phosphodiesterase (Glycerophosphoethanolamine) (GPDDA2), EC 3.1.4.46
   Sn-Glycero-3-phosphoethanolamine + H2O → Ethanolamine + Glycerol 3-phosphate + H+  (cytosol)
   Genes: WP_051942498.1 or WP_051942700.1 or WP_051944191.1 or WP_084714161.1

20. Glycerol-3-phosphate acyltransferase (C16:0) (G3PAT160), EC 2.3.1.15
   Glycerol 3-phosphate + Palmitoyl-ACP (n-C16:0ACP) → 1-hexadecanoyl-sn-glycerol 3-phosphate + Acyl carrier protein  (cytosol)

21. 1-hexadecanoyl-sn-glycerol 3-phosphate O-acyltransferase (n-C16:0) (AGPAT160), EC 2.3.1.51
   1-hexadecanoyl-sn-glycerol 3-phosphate + Palmitoyl-ACP (n-C16:0ACP) → Acyl carrier protein + 1,2-dihexadecanoyl-sn-glycerol 3-phosphate  (cytosol)
   Genes: WP_037604827.1

22. CDP-diacylglycerol synthetase (n-C16:0) (DASYN160), EC 2.7.7.41
   CTP + H+ + 1,2-dihexadecanoyl-sn-glycerol 3-phosphate → CDP-1,2-dihexadecanoylglycerol + Diphosphate  (cytosol)
   Genes: WP_084714691.1 or WP_084715236.1

23. CDPPT160
   CDP-1,2-dihexadecanoylglycerol + Myo-Inositol → CMP + H+ + Phosphatidyl 1D myo inositol  (cytosol)
   Genes: WP_051944287.1

24. Phosphatidylglycerol synthase (n-C16:0) (PGSA160), EC 2.7.8.5
   CDP-1,2-dihexadecanoylglycerol + Glycerol 3-phosphate → CMP + H+ + Phosphatidylglycerophosphate (dihexadecanoyl, n-C16:0)  (cytosol)
   Genes: WP_037604365.1 or WP_037607506.1

25. Phosphatidylglycerol phosphate phosphatase (n-C16:0) (PGPP160), EC 3.1.3.27
   H2O + Phosphatidylglycerophosphate (dihexadecanoyl, n-C16:0) → Phosphatidylglycerol (dihexadecanoyl, n-C16:0) + Phosphate  (cytosol)
   Genes: WP_051945141.1

26. Phosphatidate phosphatase (n-C16:0) (PAPA160), EC 3.1.3.4
   H2O + 1,2-dihexadecanoyl-sn-glycerol 3-phosphate → 1,2-Diacyl-sn-glycerol (dihexadecanoyl, n-C16:0) + Phosphate  (cytosol)
   Genes: WP_037606592.1 or WP_051945141.1

27. Diacylglycerol kinase (n-C16:0) (DAGK160), EC 2.7.1.107
   1,2-Diacyl-sn-glycerol (dihexadecanoyl, n-C16:0) + ATP → ADP + H+ + 1,2-dihexadecanoyl-sn-glycerol 3-phosphate  (cytosol)
   Genes: WP_037607824.1 or WP_051944357.1

28. Glycerol-3-phosphate dehydrogenase (NAD) (G3PD1), EC 1.1.1.94
   Glycerol 3-phosphate + Nicotinamide adenine dinucleotide ⇌ Dihydroxyacetone phosphate + H+ + Nicotinamide adenine dinucleotide - reduced  (cytosol)
   Genes: WP_037600859.1 or WP_037605642.1 or WP_037607126.1 or WP_037607631.1

29. Phosphatidylglycerol synthase (n-C12:0) (PGSA120), EC 2.7.8.5
   CDP-1,2-didodecanoylglycerol + Glycerol 3-phosphate → CMP + H+ + Phosphatidylglycerophosphate (didodecanoyl, n-C12:0)  (cytosol)

30. Phosphatidylglycerol phosphate phosphatase (n-C14:0) (PGPP120), EC 3.1.3.27
   H2O + Phosphatidylglycerophosphate (didodecanoyl, n-C12:0) → Phosphatidylglycerol (didodecanoyl, n-C12:0) + Phosphate  (cytosol)
   Genes: WP_051945141.1

31. Phosphatidylglycerol synthase (n-C14:0) (PGSA140)
   CDP-1,2-ditetradecanoylglycerol + Glycerol 3-phosphate → CMP + H+ + Phosphatidylglycerophosphate (ditetradecanoyl, n-C14:0)  (cytosol)

32. Phosphatidylglycerol phosphate phosphatase (n-C14:0) (PGPP140)
   H2O + Phosphatidylglycerophosphate (ditetradecanoyl, n-C14:0) → Phosphatidylglycerol (ditetradecanoyl, n-C14:0) + Phosphate  (cytosol)
   Genes: WP_051945141.1

33. Phosphatidylglycerol synthase (n-C16:1) (PGSA161), EC 2.7.8.5
   CDP-1,2-dihexadec-9-enoylglycerol + Glycerol 3-phosphate → CMP + H+ + Phosphatidylglycerophosphate (dihexadec-9-enoyl, n-C16:1)  (cytosol)

34. Phosphatidylglycerol phosphate phosphatase (n-C16:1) (PGPP161), EC 3.1.3.27
   H2O + Phosphatidylglycerophosphate (dihexadec-9-enoyl, n-C16:1) → Phosphatidylglycerol (dihexadec-9-enoyl, n-C16:1) + Phosphate  (cytosol)
   Genes: WP_051945141.1

35. Phosphatidylglycerol synthase (n-C18:0) (PGSA180), EC 2.7.8.5
   CDP-1,2-dioctadecanoylglycerol + Glycerol 3-phosphate → CMP + H+ + Phosphatidylglycerophosphate (dioctadecanoyl, n-C18:0)  (cytosol)

36. Phosphatidylglycerol phosphate phosphatase (n-C18:0) (PGPP180), EC 3.1.3.27
   H2O + Phosphatidylglycerophosphate (dioctadecanoyl, n-C18:0) → Phosphatidylglycerol (dioctadecanoyl, n-C18:0) + Phosphate  (cytosol)
   Genes: WP_051945141.1

37. Phosphatidylglycerol synthase (n-C18:1) (PGSA181), EC 2.7.8.5
   CDP-1,2-dioctadec-11-enoylglycerol + Glycerol 3-phosphate → CMP + H+ + Phosphatidylglycerophosphate (dioctadec-11-enoyl, n-C18:1)  (cytosol)

38. Phosphatidylglycerol phosphate phosphatase (n-C18:1) (PGPP181), EC 3.1.3.27
   H2O + Phosphatidylglycerophosphate (dioctadec-11-enoyl, n-C18:1) → Phosphatidylglycerol (dioctadec-11-enoyl, n-C18:1) + Phosphate  (cytosol)
   Genes: WP_051945141.1

39. Lysophospholipase L2 (2-acylglycerophosphoglycerol, n-C16:0) (LPLIPAL2G160)
   2-Acyl-sn-glycero-3-phosphoglycerol (n-C16:0) + H2O → Glycerophosphoglycerol + H+ + Hexadecanoate (n-C16:0)  (cytosol)

40. Glycerophosphodiester phosphodiesterase (Glycerophosphoglycerol) (GPDDA4), EC 3.1.4.46
   Glycerophosphoglycerol + H2O → Glycerol + Glycerol 3-phosphate + H+  (cytosol)
   Genes: WP_051942498.1 or WP_051944191.1

41. 2-acyl-glycerophospho-ethanolamine acyltransferase (n-C16:0) (2AGPEAT160), EC 2.3.1.40
   2-Acyl-sn-glycero-3-phosphoethanolamine (n-C16:0) + ATP + Hexadecanoate (n-C16:0) → AMP + Phosphatidylethanolamine (dihexadecanoyl, n-C16:0) + Diphosphate  (cytosol)
   Genes: WP_037604835.1 or WP_051942960.1

42. 2-acyl-glycerophospho-glycerol acyltransferase (n-C16:0) (2AGPGAT160)
   2-Acyl-sn-glycero-3-phosphoglycerol (n-C16:0) + ATP + Hexadecanoate (n-C16:0) → AMP + Phosphatidylglycerol (dihexadecanoyl, n-C16:0) + Diphosphate  (cytosol)
   Genes: WP_037604835.1 or WP_051942960.1

43. Phosphatidate phosphatase (periplasmic, n-C14:1) (PAPA141pp)
   H2O + 1,2-ditetradec-7-enoyl-sn-glycerol 3-phosphate → 1,2-Diacyl-sn-glycerol (ditetradec-7-enoyl, n-C14:1) + Phosphate  (periplasm)
   Genes: WP_051945141.1

44. Phosphatidylglycerol phosphate phosphatase (periplasm, n-C14:0) (PGPP120pp), EC 3.1.3.27
   H2O + Phosphatidylglycerophosphate (didodecanoyl, n-C12:0) → Phosphatidylglycerol (didodecanoyl, n-C12:0) + Phosphate  (periplasm)
   Genes: WP_051945141.1

45. Cardiolipin synthase (periplasmic, n-C12:0) (CLPNS120pp)
   2 Phosphatidylglycerol (didodecanoyl, n-C12:0) ⇌ Cardiolipin (tetradodecanoyl, n-C12:0) + Glycerol  (periplasm)

46. Cardiolipin hydrolase (periplasm, n-C12:0) (CLPNH120pp)
   Cardiolipin (tetradodecanoyl, n-C12:0) + H2O → H+ + 1,2-didodecanoyl-sn-glycerol 3-phosphate + Phosphatidylglycerol (didodecanoyl, n-C12:0)  (periplasm)

47. Phosphatidate phosphatase (periplasmic, n-C12:0) (PAPA120pp)
   H2O + 1,2-didodecanoyl-sn-glycerol 3-phosphate → 1,2-Diacyl-sn-glycerol (didodecanoyl, n-C12:0) + Phosphate  (periplasm)
   Genes: WP_051945141.1

48. Phospholipase A1 (phosphatidylglycerol, n-C12:0) (periplasm) (PLIPA1G120pp)
   H2O + Phosphatidylglycerol (didodecanoyl, n-C12:0) → 2-Acyl-sn-glycero-3-phosphoglycerol (n-C12:0) + Dodecanoate (n-C12:0) + H+  (periplasm)

49. Cardiolipin synthase (periplasmic, n-C14:0) (CLPNS140pp)
   2 Phosphatidylglycerol (ditetradecanoyl, n-C14:0) ⇌ Cardiolipin (tetratetradecanoyl, n-C14:0) + Glycerol  (periplasm)

50. Cardiolipin hydrolase (periplasm, n-C14:0) (CLPNH140pp)
   Cardiolipin (tetratetradecanoyl, n-C14:0) + H2O → H+ + 1,2-ditetradecanoyl-sn-glycerol 3-phosphate + Phosphatidylglycerol (ditetradecanoyl, n-C14:0)  (periplasm)

51. Phosphatidate phosphatase (periplasmic, n-C14:0) (PAPA140pp)
   H2O + 1,2-ditetradecanoyl-sn-glycerol 3-phosphate → 1,2-Diacyl-sn-glycerol (ditetradecanoyl, n-C14:0) + Phosphate  (periplasm)
   Genes: WP_051945141.1

52. Phospholipase A1 (phosphatidylglycerol, n-C14:0) (periplasm) (PLIPA1G140pp)
   H2O + Phosphatidylglycerol (ditetradecanoyl, n-C14:0) → 2-Acyl-sn-glycero-3-phosphoglycerol (n-C14:0) + H+ + Tetradecanoate (n-C14:0)  (periplasm)

53. Cardiolipin synthase (periplasmic, n-C16:0) (CLPNS160pp)
   2 Phosphatidylglycerol (dihexadecanoyl, n-C16:0) ⇌ Cardiolipin (tetrahexadecanoyl, n-C16:0) + Glycerol  (periplasm)

54. Cardiolipin hydrolase (periplasm, n-C16:0) (CLPNH160pp)
   Cardiolipin (tetrahexadecanoyl, n-C16:0) + H2O → H+ + 1,2-dihexadecanoyl-sn-glycerol 3-phosphate + Phosphatidylglycerol (dihexadecanoyl, n-C16:0)  (periplasm)

55. Phosphatidate phosphatase (periplasmic, n-C16:0) (PAPA160pp), EC 3.1.3.4
   H2O + 1,2-dihexadecanoyl-sn-glycerol 3-phosphate → 1,2-Diacyl-sn-glycerol (dihexadecanoyl, n-C16:0) + Phosphate  (periplasm)
   Genes: WP_051945141.1

56. Phospholipase A1 (phosphatidylglycerol, n-C16:0) (periplasm) (PLIPA1G160pp)
   H2O + Phosphatidylglycerol (dihexadecanoyl, n-C16:0) → 2-Acyl-sn-glycero-3-phosphoglycerol (n-C16:0) + H+ + Hexadecanoate (n-C16:0)  (periplasm)

57. Cardiolipin synthase (periplasmic, n-C16:1) (CLPNS161pp)
   2 Phosphatidylglycerol (dihexadec-9-enoyl, n-C16:1) ⇌ Cardiolipin (tetrahexadec-9-enoyl, n-C16:1) + Glycerol  (periplasm)

58. Cardiolipin hydrolase (periplasm, n-C16:1) (CLPNH161pp)
   Cardiolipin (tetrahexadec-9-enoyl, n-C16:1) + H2O → H+ + 1,2-dihexadec-9-enoyl-sn-glycerol 3-phosphate + Phosphatidylglycerol (dihexadec-9-enoyl, n-C16:1)  (periplasm)

59. Phosphatidate phosphatase (periplasmic, n-C16:1) (PAPA161pp)
   H2O + 1,2-dihexadec-9-enoyl-sn-glycerol 3-phosphate → 1,2-Diacyl-sn-glycerol (dihexadec-9-enoyl, n-C16:1) + Phosphate  (periplasm)
   Genes: WP_051945141.1

60. Phospholipase A1 (phosphatidylglycerol, n-C16:1) (periplasm) (PLIPA1G161pp)
   H2O + Phosphatidylglycerol (dihexadec-9-enoyl, n-C16:1) → 2-Acyl-sn-glycero-3-phosphoglycerol (n-C16:1) + H+ + Hexadecenoate (n-C16:1)  (periplasm)

61. Cardiolipin synthase (periplasmic, n-C18:0) (CLPNS180pp)
   2 Phosphatidylglycerol (dioctadecanoyl, n-C18:0) ⇌ Cardiolipin (tetraoctadecanoyl, n-C18:0) + Glycerol  (periplasm)

62. Cardiolipin hydrolase (periplasm, n-C18:0) (CLPNH180pp)
   Cardiolipin (tetraoctadecanoyl, n-C18:0) + H2O → H+ + 1,2-dioctadecanoyl-sn-glycerol 3-phosphate + Phosphatidylglycerol (dioctadecanoyl, n-C18:0)  (periplasm)

63. Phosphatidate phosphatase (periplasmic, n-C18:0) (PAPA180pp)
   H2O + 1,2-dioctadecanoyl-sn-glycerol 3-phosphate → 1,2-Diacyl-sn-glycerol (dioctadecanoyl, n-C18:0) + Phosphate  (periplasm)
   Genes: WP_051945141.1

64. Phospholipase A1 (phosphatidylglycerol, n-C18:0) (periplasm) (PLIPA1G180pp)
   H2O + Phosphatidylglycerol (dioctadecanoyl, n-C18:0) → 2-Acyl-sn-glycero-3-phosphoglycerol (n-C18:0) + H+ + Octadecanoate (n-C18:0)  (periplasm)

65. Cardiolipin synthase (periplasmic, n-C18:1) (CLPNS181pp)
   2 Phosphatidylglycerol (dioctadec-11-enoyl, n-C18:1) ⇌ Cardiolipin (tetraoctadec-11-enoyl, n-C18:1) + Glycerol  (periplasm)

66. Cardiolipin hydrolase (periplasm, n-C18:1) (CLPNH181pp)
   Cardiolipin (tetraoctadec-11-enoyl, n-C18:1) + H2O → H+ + 1,2-dioctadec-11-enoyl-sn-glycerol 3-phosphate + Phosphatidylglycerol (dioctadec-11-enoyl, n-C18:1)  (periplasm)

67. Phosphatidate phosphatase (periplasmic, n-C18:1) (PAPA181pp)
   H2O + 1,2-dioctadec-11-enoyl-sn-glycerol 3-phosphate → 1,2-Diacyl-sn-glycerol (dioctadec-11-enoyl, n-C18:1) + Phosphate  (periplasm)
   Genes: WP_051945141.1

68. Phospholipase A1 (phosphatidylglycerol, n-C18:1) (periplasm) (PLIPA1G181pp)
   H2O + Phosphatidylglycerol (dioctadec-11-enoyl, n-C18:1) → 2-Acyl-sn-glycero-3-phosphoglycerol (n-C18:1) + H+ + Octadecenoate (n-C18:1)  (periplasm)

69. Phosphatidylglycerol phosphate phosphatase (periplasm, n-C14:0) (PGPP140pp)
   H2O + Phosphatidylglycerophosphate (ditetradecanoyl, n-C14:0) → Phosphatidylglycerol (ditetradecanoyl, n-C14:0) + Phosphate  (periplasm)
   Genes: WP_051945141.1

70. Phosphatidylglycerol phosphate phosphatase (periplasm, n-C16:0) (PGPP160pp), EC 3.1.3.27
   H2O + Phosphatidylglycerophosphate (dihexadecanoyl, n-C16:0) → Phosphatidylglycerol (dihexadecanoyl, n-C16:0) + Phosphate  (periplasm)
   Genes: WP_051945141.1

71. Phosphatidylglycerol phosphate phosphatase (periplasm, n-C16:1) (PGPP161pp), EC 3.1.3.27
   H2O + Phosphatidylglycerophosphate (dihexadec-9-enoyl, n-C16:1) → Phosphatidylglycerol (dihexadec-9-enoyl, n-C16:1) + Phosphate  (periplasm)
   Genes: WP_051945141.1

72. Phosphatidylglycerol phosphate phosphatase (periplasm, n-C18:0) (PGPP180pp), EC 3.1.3.27
   H2O + Phosphatidylglycerophosphate (dioctadecanoyl, n-C18:0) → Phosphatidylglycerol (dioctadecanoyl, n-C18:0) + Phosphate  (periplasm)
   Genes: WP_051945141.1

73. Phosphatidylglycerol phosphate phosphatase (periplasm, n-C18:1) (PGPP181pp), EC 3.1.3.27
   H2O + Phosphatidylglycerophosphate (dioctadec-11-enoyl, n-C18:1) → Phosphatidylglycerol (dioctadec-11-enoyl, n-C18:1) + Phosphate  (periplasm)
   Genes: WP_051945141.1

74. Phospholipase A1 (phosphatidylethanolamine, n-C12:0) (periplasm) (PLIPA1E120pp)
   H2O + Phosphatidylethanolamine (didodecanoyl, n-C12:0) → 2-Acyl-sn-glycero-3-phosphoethanolamine (n-C12:0) + Dodecanoate (n-C12:0) + H+  (periplasm)

75. Phospholipase A1 (phosphatidylethanolamine, n-C14:0) (periplasm) (PLIPA1E140pp)
   H2O + Phosphatidylethanolamine (ditetradecanoyl, n-C14:0) → 2-Acyl-sn-glycero-3-phosphoethanolamine (n-C14:0) + H+ + Tetradecanoate (n-C14:0)  (periplasm)

76. Phospholipase A1 (phosphatidylethanolamine, n-C14:1) (periplasm) (PLIPA1E141pp)
   H2O + Phosphatidylethanolamine (ditetradec-7-enoyl, n-C14:1) → 2-Acyl-sn-glycero-3-phosphoethanolamine (n-C14:1) + H+ + Tetradecenoate (n-C14:1)  (periplasm)

77. Phospholipase A1 (phosphatidylethanolamine, n-C16:0) (periplasm) (PLIPA1E160pp), EC 3.1.1.32
   H2O + Phosphatidylethanolamine (dihexadecanoyl, n-C16:0) → 2-Acyl-sn-glycero-3-phosphoethanolamine (n-C16:0) + H+ + Hexadecanoate (n-C16:0)  (periplasm)

78. Phospholipase A1 (phosphatidylethanolamine, n-C16:1) (periplasm) (PLIPA1E161pp)
   H2O + Phosphatidylethanolamine (dihexadec-9enoyl, n-C16:1) → 2-Acyl-sn-glycero-3-phosphoethanolamine (n-C16:1) + H+ + Hexadecenoate (n-C16:1)  (periplasm)

79. Phospholipase A1 (phosphatidylethanolamine, n-C18:0) (periplasm) (PLIPA1E180pp), EC 3.1.1.32
   H2O + Phosphatidylethanolamine (dioctadecanoyl, n-C18:0) → 2-Acyl-sn-glycero-3-phosphoethanolamine (n-C18:0) + H+ + Octadecanoate (n-C18:0)  (periplasm)

80. Phospholipase A1 (phosphatidylethanolamine, n-C18:1) (periplasm) (PLIPA1E181pp)
   H2O + Phosphatidylethanolamine (dioctadec-11-enoyl, n-C18:1) → 2-Acyl-sn-glycero-3-phosphoethanolamine (n-C18:1) + H+ + Octadecenoate (n-C18:1)  (periplasm)

81. Phospholipase A1 (phosphatidylglycerol, n-C14:1) (periplasm) (PLIPA1G141pp)
   H2O + Phosphatidylglycerol (ditetradec-7-enoyl, n-C14:1) → 2-Acyl-sn-glycero-3-phosphoglycerol (n-C14:1) + H+ + Tetradecenoate (n-C14:1)  (periplasm)

82. Diacylglycerol kinase (n-C12:0) (DAGK120)
   1,2-Diacyl-sn-glycerol (didodecanoyl, n-C12:0) + ATP → ADP + H+ + 1,2-didodecanoyl-sn-glycerol 3-phosphate  (cytosol)
   Genes: WP_037607824.1

83. CDP-diacylglycerol synthetase (n-C12:0) (DASYN120), EC 2.7.7.41
   CTP + H+ + 1,2-didodecanoyl-sn-glycerol 3-phosphate → CDP-1,2-didodecanoylglycerol + Diphosphate  (cytosol)
   Genes: WP_084715236.1

84. Phosphatidate phosphatase (n-C12:0) (PAPA120)
   H2O + 1,2-didodecanoyl-sn-glycerol 3-phosphate → 1,2-Diacyl-sn-glycerol (didodecanoyl, n-C12:0) + Phosphate  (cytosol)
   Genes: WP_051945141.1

85. Diacylglycerol kinase (n-C14:0) (DAGK140)
   1,2-Diacyl-sn-glycerol (ditetradecanoyl, n-C14:0) + ATP → ADP + H+ + 1,2-ditetradecanoyl-sn-glycerol 3-phosphate  (cytosol)
   Genes: WP_037607824.1

86. CDP-diacylglycerol synthetase (n-C14:0) (DASYN140), EC 2.7.7.41
   CTP + H+ + 1,2-ditetradecanoyl-sn-glycerol 3-phosphate → CDP-1,2-ditetradecanoylglycerol + Diphosphate  (cytosol)
   Genes: WP_084715236.1

87. Phosphatidate phosphatase (n-C14:0) (PAPA140)
   H2O + 1,2-ditetradecanoyl-sn-glycerol 3-phosphate → 1,2-Diacyl-sn-glycerol (ditetradecanoyl, n-C14:0) + Phosphate  (cytosol)
   Genes: WP_051945141.1

88. Diacylglycerol kinase (n-C14:1) (DAGK141)
   1,2-Diacyl-sn-glycerol (ditetradec-7-enoyl, n-C14:1) + ATP → ADP + H+ + 1,2-ditetradec-7-enoyl-sn-glycerol 3-phosphate  (cytosol)
   Genes: WP_037607824.1

89. Phosphatidate phosphatase (n-C14:1) (PAPA141)
   H2O + 1,2-ditetradec-7-enoyl-sn-glycerol 3-phosphate → 1,2-Diacyl-sn-glycerol (ditetradec-7-enoyl, n-C14:1) + Phosphate  (cytosol)
   Genes: WP_051945141.1

90. Diacylglycerol kinase (n-C16:1) (DAGK161)
   1,2-Diacyl-sn-glycerol (dihexadec-9-enoyl, n-C16:1) + ATP → ADP + H+ + 1,2-dihexadec-9-enoyl-sn-glycerol 3-phosphate  (cytosol)
   Genes: WP_037607824.1

91. CDP-diacylglycerol synthetase (n-C16:1) (DASYN161), EC 2.7.7.41
   CTP + H+ + 1,2-dihexadec-9-enoyl-sn-glycerol 3-phosphate → CDP-1,2-dihexadec-9-enoylglycerol + Diphosphate  (cytosol)
   Genes: WP_084715236.1

92. Phosphatidate phosphatase (n-C16:1) (PAPA161)
   H2O + 1,2-dihexadec-9-enoyl-sn-glycerol 3-phosphate → 1,2-Diacyl-sn-glycerol (dihexadec-9-enoyl, n-C16:1) + Phosphate  (cytosol)
   Genes: WP_051945141.1

93. Diacylglycerol kinase (n-C18:0) (DAGK180)
   1,2-Diacyl-sn-glycerol (dioctadecanoyl, n-C18:0) + ATP → ADP + H+ + 1,2-dioctadecanoyl-sn-glycerol 3-phosphate  (cytosol)
   Genes: WP_037607824.1

94. CDP-diacylglycerol synthetase (n-C18:0) (DASYN180), EC 2.7.7.41
   CTP + H+ + 1,2-dioctadecanoyl-sn-glycerol 3-phosphate → CDP-1,2-dioctadecanoylglycerol + Diphosphate  (cytosol)
   Genes: WP_084715236.1

95. Phosphatidate phosphatase (n-C18:0) (PAPA180)
   H2O + 1,2-dioctadecanoyl-sn-glycerol 3-phosphate → 1,2-Diacyl-sn-glycerol (dioctadecanoyl, n-C18:0) + Phosphate  (cytosol)
   Genes: WP_051945141.1

96. Diacylglycerol kinase (n-C18:1) (DAGK181)
   1,2-Diacyl-sn-glycerol (dioctadec-11-enoyl, n-C18:1) + ATP → ADP + H+ + 1,2-dioctadec-11-enoyl-sn-glycerol 3-phosphate  (cytosol)
   Genes: WP_037607824.1

97. CDP-diacylglycerol synthetase (n-C18:1) (DASYN181), EC 2.7.7.41
   CTP + H+ + 1,2-dioctadec-11-enoyl-sn-glycerol 3-phosphate → CDP-1,2-dioctadec-11-enoylglycerol + Diphosphate  (cytosol)
   Genes: WP_084715236.1

98. Phosphatidate phosphatase (n-C18:1) (PAPA181)
   H2O + 1,2-dioctadec-11-enoyl-sn-glycerol 3-phosphate → 1,2-Diacyl-sn-glycerol (dioctadec-11-enoyl, n-C18:1) + Phosphate  (cytosol)
   Genes: WP_051945141.1